Miscellaneous in Bacteroides salyersiae CL02T12C01
Subsystem of AGORA2 Bacteroides salyersiae CL02T12C01, a genome-scale metabolic model of Bacteroides salyersiae CL02T12C01, version 2.01. It holds 17 reactions and 32 genes.

- alpha-Amino acid + H2O + NADP+ <-> 2-Oxocarboxylate + NADPH + Ammonium in the cytosol. alpha-amino acid:NADP+ oxidoreductase (deaminating), encoded by WP_007482409.1.
- ADP + beta-L-Aldose 1-phosphate <-> ADP-aldose + phosphate in the cytosol. ADP:alpha-D-aldose-1-phosphate adenylyltransferase, encoded by cysN.
- Amide + H2O <-> R total + Ammonium in the cytosol. Amide hydrolase, encoded by (HMPREF1071_RS06240 or RB604_RS05915) or (RB604_RS21245 or HMPREF1071_RS14810 or WP_007480968.1 or HMPREF1071_RS20855) or HMPREF1071_RS02550 or HMPREF1071_RS15195.
- 2,3-bisphosphonato-D-glycerate(5-) + ATP + H+ <-> ADP + Cyclic 2,3-bisphospho-D-glycerate + phosphate in the cytosol. cyclic 2,3-diphosphoglycerate synthase, encoded by WP_005934067.1 or HMPREF1071_RS22090.
- 2-Deoxyribonucleoside triphosphate + H2O + Oxidized thioredoxin <-> Ribonucleoside triphosphate + Reduced thioredoxin in the cytosol. 2-Deoxyribonucleoside triphosphate:oxydized-thioredoxin 2-oxidoreductase, encoded by WP_007479646.1.
- L-arginine + Glyceraldehyde 3-phosphate <-> H+ + L-N2-(2-Carboxyethyl)arginine + phosphate in the cytosol. D-Glyceraldehyde 3-phosphate phosphatase, encoded by HMPREF1071_RS21525 or WP_007482393.1.
- CO2 + H2O <-> H+ + Bicarbonate in the cytosol. Carboxylic Acid Dissociation (EC 4.2.1.1), encoded by HMPREF1071_RS17185 or RB604_RS19515.
- Peptidylproline-(Omega=0) <-> Peptidylproline-(Omega=180) in the cytosol. Peptidylproline Cis-Trans-Isomerase (EC 5.2.1.8), encoded by WP_005928361.1 or WP_007482198.1 or RB604_RS01430 or bamJ or WP_007479693.1 or RB604_RS09825 or RB604_RS01420 or bamJ.
- tRNA-Containing-N7-Methylguanine + S-Adenosyl-L-homocysteine + H+ <-> tRNA-Guanine + S-Adenosyl-L-methionine in the cytosol. S-Adenosyl-L-Methionine:tRNA Guanine N7-Methyltransferase; (EC 2.1.1.33), encoded by dcm.
- tRNA-Uridine + S-Adenosyl-L-methionine <-> 5-Methylthioadenosine + 5 H+ + tRNA 3-(3-amino-3-carboxypropyl)-uridine in the cytosol. S-Adenosyl-L-methionine:tRNA-uridine 3-(3-amino-3-carboxypropyl)transferase, encoded by HMPREF1071_RS21320.
- H2O + Monoamide of a dicarboxylic acid <-> Dicarboxylate + Ammonium in the cytosol. Monoamide of a dicarboxylic acid amidohydrolase, encoded by HMPREF1071_RS02550.
- 2-Hydroxymethylnaphthalene + NAD+ <-> 2-Naphthaldehyde + H+ + NADH in the cytosol. alcohol:NAD+ oxidoreductase, encoded by RB604_RS12865 or HMPREF1071_RS21050.
- 1-Hydroxymethylnaphthalene + NAD+ <-> 1-Naphthaldehyde + H+ + NADH in the cytosol. alcohol:NAD+ oxidoreductase, encoded by RB604_RS12865 or HMPREF1071_RS21050.
- Primary alcohol + NAD+ <-> Aldehyde + H+ + NADH in the cytosol. primary_alcohol:NAD+ oxidoreductase, encoded by RB604_RS12865 or HMPREF1071_RS21050.
- [Acetyl-CoA carboxylase] phosphate + H2O <-> [Acetyl-CoA carboxylase] + H+ + phosphate in the cytosol. [Acetyl-CoA carboxylase] phosphate phosphohydrolase, encoded by WP_007482080.1.
- Hydrogen peroxide + methanol -> formaldehyde + 2 H2O in the cytosol. Peroxidase (Multiple Substrates) (EC 1.11.1.21, 1.11.1.6, 1.11.1.7), encoded by (RB604_RS11050 or HMPREF1071_RS00300) or RB604_RS15310.
- Secondary alcohol + NAD+ <-> H+ + Ketone + NADH in the cytosol. Secondary_alcohol:NAD+ oxidoreductase, encoded by HMPREF1071_RS21050 or RB604_RS12865.